Organism: Zoysia japonica ssp. nagirizaki
Source: MapMan bin assignment (PLAZA 5.0)

Genes assigned to this bin (1):
- Zjn_sc00027.1.g03260.1.sm.mkhc

MapMan bin: Protein homeostasis > protein quality control > Hsp60 chaperone system > chaperone (Hsp60)
Identifier: 19.1.7.1
Parent bin: Protein homeostasis > protein quality control > Hsp60 chaperone system
